Organism: Aegilops umbellulata

Inferred computationally, by protein orthology, from the curated rice pathway; names of forms and residue numbers follow that pathway's proteins.

Steps, following the curated links (steps without a link are placed after those that make their inputs):

Step 1: aspartate kinase
Equation: L-Asp + ATP -> L-aspartyl-4-phosphate + ADP
Takes place in: cytosol
Catalysed by: aspartate kinase, aspartate kinase activity (EC 2.7.2.4)
Where:
  L-Asp = L-aspartate(1-)
  L-aspartyl-4-phosphate = 4-phospho-L-aspartic acid
  aspartate kinase = any of Homologues of aspartokinase (LOC_OS03G63330.1), AeUmb.TA1851.r1.3UG0033380, AeUmb.TA1851.r1.5UG0018560
  Homologues of aspartokinase (LOC_OS03G63330.1) = any of AeUmb.TA1851.r1.4UG0045260, AeUmb.TA1851.r1.5UG0047160
Leads to: step 2
Leads on, in another pathway, to: aspartate-semialdehyde dehydrogenase plastidic

Step 2: aspartate-semialdehyde dehydrogenase
Equation: L-aspartyl-4-phosphate + NADPH + H+ -> L-aspartate-semialdehyde + NADP+ + Pi
Takes place in: cytosol
Catalysed by: aspartate-semialdehyde dehydrogenase, aspartate-semialdehyde dehydrogenase (NADP+) activity (EC 1.2.1.11)
Where:
  L-aspartate-semialdehyde = L-aspartic 4-semialdehyde
  aspartate-semialdehyde dehydrogenase = any of AeUmb.TA1851.r1.6UG0009020, AeUmb.TA1851.r1.5UG0039800
Leads to: step 3
Leads on, in another pathway, to: homoserine dehydrogenase

Step 3: dihydrodipicolinate synthase
Equation: L-aspartate-semialdehyde + PYR -> L-2,3-dihydrodipicolinate + 2 H2O
Takes place in: cytosol
Catalysed by: Homologues of dihydrodipicolinate synthase (LOC_OS04G48540.1), 4-hydroxy-tetrahydrodipicolinate synthase activity (EC 4.3.3.7)
Where:
  PYR = pyruvate
  L-2,3-dihydrodipicolinate = (S)-2,3-dihydrodipicolinic acid
  Homologues of dihydrodipicolinate synthase (LOC_OS04G48540.1) = any of AeUmb.TA1851.r1.2UG0025680, AeUmb.TA1851.r1.2UG0036910
Leads to: step 4
Leads on, in another pathway, to: dihydrodipicolinate reductase plastidic

Step 4: dihydrodipicolinate reductase
Equation: L-2,3-dihydrodipicolinate + NAD(P)H + H+ -> tetrahydrodipicolinate + NAD(P)+
Takes place in: cytosol
Catalysed by: dihydrodipicolinate reductase, 4-hydroxy-tetrahydrodipicolinate reductase activity (EC 1.17.1.8)
Where:
  NAD(P)H = any of NADH, NADPH
  tetrahydrodipicolinate = (S)-2,3,4,5-tetrahydrodipicolinate(2-)
  NAD(P)+ = any of NAD+, NADP+
  dihydrodipicolinate reductase = any of AeUmb.TA1851.r1.5UG0051780, AeUmb.TA1851.r1.6UG0009020, AeUmb.TA1851.r1.1UG0009370, AeUmb.TA1851.r1.7UG0008200, AeUmb.TA1851.r1.4UG0020680, AeUmb.TA1851.r1.7UG0027350, AeUmb.TA1851.r1.4UG0034260, AeUmb.TA1851.r1.4UG0026240, AeUmb.TA1851.r1.7UG0011700
Leads on, in another pathway, to: diaminopimelate aminotransferase plastidic

Step 5: diaminopimelate decarboxylase
Equation: meso-diaminopimelate -> CO2 + L-Lys
Takes place in: cytosol
Catalysed by: AeUmb.TA1851.r1.6UG0017320, diaminopimelate decarboxylase activity (EC 4.1.1.20)
Where:
  meso-diaminopimelate = meso-2,6-diaminopimelic acid
  L-Lys = L-lysinium(1+)

Participating genes (17): AeUmb.TA1851.r1.1UG0009370, AeUmb.TA1851.r1.2UG0025680, AeUmb.TA1851.r1.2UG0036910, AeUmb.TA1851.r1.3UG0033380, AeUmb.TA1851.r1.4UG0020680, AeUmb.TA1851.r1.4UG0026240, AeUmb.TA1851.r1.4UG0034260, AeUmb.TA1851.r1.4UG0045260, AeUmb.TA1851.r1.5UG0018560, AeUmb.TA1851.r1.5UG0039800, AeUmb.TA1851.r1.5UG0047160, AeUmb.TA1851.r1.5UG0051780, AeUmb.TA1851.r1.6UG0009020, AeUmb.TA1851.r1.6UG0017320, AeUmb.TA1851.r1.7UG0008200, AeUmb.TA1851.r1.7UG0011700, AeUmb.TA1851.r1.7UG0027350

Pathway: Lysine biosynthesis II
Plant Reactome R-AUM-1119283; GO: obsolete L-lysine biosynthetic process via diaminopimelate and L-2-acetamido-6-oxoheptanedioate (GO:0033360)

Parent pathway: Amino acid biosynthesis